Organism: Anseongella ginsenosidimutans. Proteins placed by automatic annotation (unreviewed entries).

Member: glycine hydroxymethyltransferase (EC 2.1.2.1). Genes: glyA (EDD80_106181, A0A4R3KQT0)
  (6R)-5,10-methylene-5,6,7,8-tetrahydrofolate + glycine + H2O = (6S)-5,6,7,8-tetrahydrofolate + L-serine [RHEA:15481]
Member: methylenetetrahydrofolate reductase (NADH) (EC 1.5.1.54); methylenetetrahydrofolate reductase [NAD(P)H] (EC 1.5.1.20). Genes: EDD80_10679 (A0A4R3KQH9)
  (6S)-5-methyl-5,6,7,8-tetrahydrofolate + NAD(+) = (6R)-5,10-methylene-5,6,7,8-tetrahydrofolate + NADH + H(+) [RHEA:19821]
Member: methylenetetrahydrofolate dehydrogenase (NADP(+)) (EC 1.5.1.5); methenyltetrahydrofolate cyclohydrolase (EC 3.5.4.9). Genes: folD (EDD80_104251, A0A4R3KTD7)
  (6R)-5,10-methylene-5,6,7,8-tetrahydrofolate + NADP(+) = (6R)-5,10-methenyltetrahydrofolate + NADPH [RHEA:22812]
  (6R)-5,10-methenyltetrahydrofolate + H2O = (6R)-10-formyltetrahydrofolate + H(+) [RHEA:23700]

Pathway: tetrahydrofolate interconversion (one-carbon metabolism) in Anseongella ginsenosidimutans.
